16bestgem Nannochloropsis gaditana: L-arginine degradation VI (arginase 2 pathway)
Organism: Microchloropsis gaditana
4 reactions and 9 genes.

reaction | equation | compartment | EC | gene rule | PMID
ARGINASE-RXN: arginase | H2O + L-arginine ⇌ urea + L-ornithine | cytosol | - | (Naga_100009g74) or (Naga_100027g42) or (Naga_100309g6) or (Naga_100023g53) | -
ORNITHINE-GLU-AMINOTRANSFERASE-RXN: Ornithine--oxo-glutarate aminotransferase | L-ornithine + 2-oxoglutarate ⇌ L-glutamate + L-glutamate-5-semialdehyde | cytosol | - | (Naga_100419g4) or (Naga_100874g1) | -
SPONTPRO-RXN: L-glutamate 5-semialdehyde dehydratase (spontaneous) | H+ + H2O + (S)-1-pyrroline-5-carboxylate ⇌ L-glutamate-5-semialdehyde | cytosol | - | - | -
PYRROLINECARBREDUCT-RXN: pyrroline-5-carboxylate reductase | (S)-1-pyrroline-5-carboxylate + NAD(P)H + 2 H+ → L-proline + NAD(P)+ | cytosol | - | (Naga_100033g35) or (Naga_100026g57) or (Naga_100001g19) or (Naga_100026g57 and Naga_100033g35) | -

Genes: Naga_100009g74, Naga_100027g42, Naga_100309g6, Naga_100023g53, Naga_100419g4, Naga_100874g1, Naga_100033g35, Naga_100026g57, Naga_100001g19